A KEGG organism pathway
Organism: Camelus bactrianus (Bactrian camel) (Eukaryotes > Animals > Mammals > Artiodactyla)
Derived from the reference map by orthology, which does not show that the pathway is active here.

Reactions
* (Glc)3 (GlcNAc)2 (Man)9 (PP-Dol)1 + Protein asparagine => Dolichyl diphosphate + (Glc)3 (GlcNAc)2 (Man)9 (Asn)1. Protein asparagine + G00008 <=> Dolichyl diphosphate + G00009 (R05976, EC 2.4.99.18). Catalysed by dolichyl-diphosphooligosaccharide---protein glycosyltransferase subunit 4: OST4 (105063846); dolichyl-diphosphooligosaccharide---protein glycosyltransferase: STT3B (105072637), STT3A (105074173); dolichyl-diphosphooligosaccharide---protein glycosyltransferase subunit 1 (ribophorin I): RPN1 (105073928); dolichyl-diphosphooligosaccharide---protein glycosyltransferase subunit 2 (ribophorin II): RPN2 (105073496); dolichyl-diphosphooligosaccharide---protein glycosyltransferase subunit DAD1/OST2: DAD1 (105068758); dolichyl-diphosphooligosaccharide---protein glycosyltransferase subunit DDOST/WBP1: DDOST (105070890); dolichyl-diphosphooligosaccharide---protein glycosyltransferase subunit MAGT1/TUSC3: MAGT1 (105065508), TUSC3 (105067648); oligosaccharyltransferase complex subunit OSTC: OSTC (105067946); transmembrane protein 258: TMEM258 (105070108); dolichyl-diphosphooligosaccharide--protein glycosyltransferase subunit KCP2: KRTCAP2 (105068243).
* (GlcNAc)2 (Man)9 (Asn)1 => (GlcNAc)2 (Man)8 (Asn)1. H2O + G00011 <=> D-Mannose + G10694 (R06722, EC 3.2.1.209). Catalysed by endoplasmic reticulum Man9GlcNAc2 1,2-alpha-mannosidase: MAN1B1 (105073372).
* (GlcNAc)2 (Man)8 (Asn)1 => (GlcNAc)2 (Man)5 (Asn)1. G10694 + 3 H2O <=> G00012 + 3 D-Mannose (R12479, EC 3.2.1.113). Catalysed by mannosyl-oligosaccharide alpha-1,2-mannosidase: MAN1C1 (105063488), MAN1A1 (105077176), MAN1A2 (105079374).
* (GlcNAc)2 (Man)5 (Asn)1 => (GlcNAc)3 (Man)5 (Asn)1. UDP-N-acetyl-D-glucosamine + G00012 <=> UDP + G00013 (R05983, EC 2.4.1.101). Catalysed by alpha-1,3-mannosyl-glycoprotein beta-1,2-N-acetylglucosaminyltransferase: MGAT1 (105065228).
* (GlcNAc)3 (Man)5 (Asn)1 => (GlcNAc)3 (Man)3 (Asn)1. G00013 + 2 H2O <=> G00014 + 2 alpha-D-Mannose (R05984, EC 3.2.1.114). Catalysed by alpha-mannosidase II: MAN2A2 (105069081), MAN2A1 (105082023).
* (GlcNAc)3 (Man)3 (Asn)1 => (GlcNAc)4 (Man)3 (Asn)1. UDP-N-acetyl-D-glucosamine + G00014 <=> UDP + G00015 (R05985, EC 2.4.1.143). Catalysed by alpha-1,6-mannosyl-glycoprotein beta-1,2-N-acetylglucosaminyltransferase: MGAT2 (105078443).
* (GlcNAc)4 (Man)3 (Asn)1 => Core fucose. GDP-L-fucose + G00015 <=> GDP + Core fucose (R05988, EC 2.4.1.68). Catalysed by glycoprotein 6-alpha-L-fucosyltransferase: FUT8 (105074679).
* Core fucose => (Gal)2 (GlcNAc)4 (LFuc)1 (Man)3 (Asn)1. 2 UDP-D-galactose + Core fucose <=> 2 UDP + G00017 (R05989, EC 2.4.1.38). Catalysed by beta-1,4-galactosyltransferase 1: B4GALT1 (105078745); beta-1,4-galactosyltransferase 2: B4GALT2 (105064116); beta-1,4-galactosyltransferase 3: 105065926, B4GALT3 (105069546).
* (GlcNAc)3 (Man)3 (Asn)1 => (GlcNAc)3 (LFuc)1 (Man)3 (Asn)1. GDP-L-fucose + G00014 <=> GDP + G10770 (R09319, EC 2.4.1.68). Catalysed by glycoprotein 6-alpha-L-fucosyltransferase: FUT8.
* (Gal)1 (GlcNAc)3 (LFuc)1 (Man)3 (Asn)1 => (Gal)1 (GlcNAc)2 (LFuc)1 (Man)3 (Asn)1. G13057 + H2O <=> N-Acetyl-D-glucosamine + G13058 (R09323, EC 3.2.1.52). Catalysed by hexosaminidase: HEXD (105065529).
* UDP-N-acetyl-D-glucosamine + N-Acetyl-D-glucosaminyldiphosphodolichol <=> UDP + N,N'-Chitobiosyldiphosphodolichol (R05970, EC 2.4.1.141). Catalysed by beta-1,4-N-acetylglucosaminyltransferase: ALG13 (105079102); beta-1,4-N-acetylglucosaminyltransferase: ALG14 (105065334).
* GDP-D-mannose + N,N'-Chitobiosyldiphosphodolichol <=> GDP + G00003 (R05972, EC 2.4.1.142). Catalysed by beta-1,4-mannosyltransferase: ALG1 (105065762).
* GDP-D-mannose + G00003 <=> GDP + G00004 (R05973, EC 2.4.1.132). Catalysed by alpha-1,3/alpha-1,6-mannosyltransferase: ALG2 (105067394).
* UDP-N-acetyl-D-glucosamine + G00015 <=> UDP + G00020 (R05987, EC 2.4.1.145). Catalysed by alpha-1,3-mannosylglycoprotein beta-1,4-N-acetylglucosaminyltransferase A/B: MGAT4B (105062006), MGAT4D (105068744), MGAT4A (105072196).
* G00005 + GDP-D-mannose <=> G10526 + GDP (R06127, EC 2.4.1.131). Catalysed by alpha-1,2-mannosyltransferase: ALG11 (105066177).
* G10526 + GDP-D-mannose <=> G00006 + GDP (R06128, EC 2.4.1.131). Catalysed by alpha-1,2-mannosyltransferase: ALG11.
* GDP-D-mannose + G00004 <=> GDP + G00005 (R06238, EC 2.4.1.257). Catalysed by alpha-1,3/alpha-1,6-mannosyltransferase: ALG2.
* Dolichyl phosphate D-mannose + G00006 <=> Dolichyl phosphate + G10595 (R06258, EC 2.4.1.258). Catalysed by alpha-1,3-mannosyltransferase: ALG3 (105063356).
* Dolichyl phosphate D-mannose + G10596 <=> Dolichyl phosphate + G10597 (R06260, EC 2.4.1.260). Catalysed by alpha-1,6-mannosyltransferase: ALG12 (105070796).
* Dolichyl phosphate D-mannose + G10597 <=> Dolichyl phosphate + G00007 (R06261, EC 2.4.1.261). Catalysed by alpha-1,2-mannosyltransferase: ALG9 (105080045).

Interactions and regulation (reference wiring, genes placed by orthology)
* Key: -> activation, -| inhibition, => induced expression, =| repressed expression, --- binding, -+- dissociation, ..> indirect effect, -/- lost interaction, ... state change.
* MAN1B1 is linked to MAN1C1/MAN1A1/MAN1A2 (relation type not given)
* MAN1C1/MAN1A1/MAN1A2 is linked to MGAT1 (relation type not given)
* MGAT1 is linked to MAN2A2/MAN2A1 (relation type not given)
* MAN2A2/MAN2A1 is linked to MGAT2 (relation type not given)

Other genes on the map
* ST3GAL3 (105072709): CMP-N-acetylneuraminate-beta-1,4-galactoside alpha-2,3-sialyltransferase isoform X1 [K00781; EC 2.4.3.6]
* B4GALNT3 (105076667): LOW QUALITY PROTEIN: beta-1,4-N-acetylgalactosaminyltransferase 3 [K09656; EC 2.4.1.244]
* B4GALNT4 (105062438): N-acetyl-beta-glucosaminyl-glycoprotein 4-beta-N-acetylgalactosaminyltransferase 1 [K09657; EC 2.4.1.244]
* CHST8 (105065003): carbohydrate 4-sulfotransferase 8 [K09672; EC 2.8.2.-]
* CHST9 (105080150): carbohydrate 4-sulfotransferase 9 [K09673; EC 2.8.2.-]
* HEXB (105064377): beta-hexosaminidase subunit beta [K12373; EC 3.2.1.52]
* HEXA (105069216): beta-hexosaminidase subunit alpha [K12373; EC 3.2.1.52]
* MGAT4C (105072000): alpha-1,3-mannosyl-glycoprotein 4-beta-N-acetylglucosaminyltransferase C [K13748; EC 2.4.1.201, 2.4.1.145]

Name of this pathway: Various types of N-glycan biosynthesis - Camelus bactrianus (Bactrian camel)
KEGG pathway cbai00513
Class: Metabolism > Glycan biosynthesis and metabolism

Modules complete in this genome
* N-glycosylation by oligosaccharyltransferase (M00072)
